Pathway: Selenocompound metabolism - Flagellimonas sp. CMM7
KEGG pathway flb00450
Organism: Flagellimonas sp. CMM7 (Prokaryotes > Bacteria > Bacteroidota > Flagellimonas)
The steps and any description are KEGG's general ones. This genome's genes are matched to them by orthology.
Class: Metabolism > Metabolism of other amino acids

Reactions
* L-Selenocysteine => L-Alanine + Hydrogen selenide. L-Selenocysteine + Reduced acceptor <=> Hydrogen selenide + L-Alanine + Acceptor (R03599, EC 4.4.1.16). Catalysed by cysteine desulfurase / selenocysteine lyase: LV704_08030.
* Selenate => Adenylyl selenate. ATP + Selenate <=> Diphosphate + Adenylyl selenate (R04929, EC 2.7.7.4). Catalysed by sulfate adenylyltransferase subunit 1: LV704_04400; sulfate adenylyltransferase subunit 2: cysD (LV704_04405).
* L-Selenocystathionine => Selenohomocysteine. L-Selenocystathionine + H2O <=> Selenohomocysteine + Ammonia + Pyruvate (R04941, EC 4.4.1.13). Catalysed by cysteine-S-conjugate beta-lyase: LV704_09965.
* Selenohomocysteine => L-Selenomethionine. Selenohomocysteine + 5-Methyltetrahydropteroyltri-L-glutamate <=> L-Selenomethionine + Tetrahydropteroyltri-L-glutamate (R09365, EC 2.1.1.13). Catalysed by 5-methyltetrahydrofolate--homocysteine methyltransferase: metH (LV704_04370), LV704_04380.
* L-Selenomethionine => Methaneselenol. L-Selenomethionine + H2O <=> Methaneselenol + Ammonia + 2-Oxobutanoate (R04770, EC 4.4.1.11). Catalysed by methionine-gamma-lyase: LV704_06080, LV704_17000.
* L-Selenomethionine => Selenomethionyl-tRNA(Met). ATP + L-Selenomethionine + tRNA(Met) <=> AMP + Diphosphate + Selenomethionyl-tRNA(Met) (R04773, EC 6.1.1.10). Catalysed by methionyl-tRNA synthetase: metG (LV704_06085), metG (LV704_06805).
* Selenite => Hydrogen selenide. Hydrogen selenide + 3 NADP+ + 3 H2O <=> Selenite + 3 NADPH + 5 H+ (R03596, EC 1.8.1.9). Catalysed by thioredoxin reductase (NADPH): LV704_04385, LV704_09920, LV704_10845, trxB (LV704_15415).
* Methylselenic acid => Methaneselenol. 2 NADPH + 2 H+ + Methylselenic acid <=> 2 NADP+ + 2 H2O + Methaneselenol (R09372, EC 1.8.1.9). Catalysed by thioredoxin reductase (NADPH): LV704_04385, LV704_09920, LV704_10845, trxB.
